A KEGG organism pathway
Organism: Sphingobium xenophagum (Prokaryotes > Bacteria > Alphaproteobacteria > Sphingobium)
Projected from a reference pathway through KEGG orthologs, so not all of it need apply to this organism.

Reaction sequence 1
Step 1: L-Glutamate => N-Acetyl-L-glutamate. Acetyl-CoA + L-Glutamate <=> CoA + N-Acetyl-L-glutamate (R00259, EC 2.3.1.1). Catalysed by glutamate N-acetyltransferase / amino-acid N-acetyltransferase: CJD35_13135.
Step 2: N-Acetyl-L-glutamate => N-Acetyl-L-glutamate 5-phosphate. ATP + N-Acetyl-L-glutamate <=> ADP + N-Acetyl-L-glutamate 5-phosphate (R02649, EC 2.7.2.8). Catalysed by acetylglutamate kinase: argB (CJD35_07535).
Step 3: N-Acetyl-L-glutamate 5-phosphate => N-Acetyl-L-glutamate 5-semialdehyde. N-Acetyl-L-glutamate 5-semialdehyde + Orthophosphate + NADP+ <=> N-Acetyl-L-glutamate 5-phosphate + NADPH + H+ (R03443, EC 1.2.1.38). Catalysed by N-acetyl-gamma-glutamyl-phosphate reductase: argC (CJD35_00190).
Step 4: N-Acetyl-L-glutamate 5-semialdehyde => N-Acetylornithine. N-Acetylornithine + 2-Oxoglutarate <=> N-Acetyl-L-glutamate 5-semialdehyde + L-Glutamate (R02283, EC 2.6.1.11). Catalysed by acetylornithine/N-succinyldiaminopimelate aminotransferase: CJD35_03050.
Step 5: N-Acetylornithine <=> L-Ornithine. N-Acetylornithine + L-Glutamate <=> L-Ornithine + N-Acetyl-L-glutamate (R02282, EC 2.3.1.35). Catalysed by glutamate N-acetyltransferase / amino-acid N-acetyltransferase: CJD35_13135.

Reaction sequence 2
Step 1: Carbamoyl phosphate + L-Ornithine => L-Citrulline. Carbamoyl phosphate + L-Ornithine <=> Orthophosphate + L-Citrulline (R01398, EC 2.1.3.3). Catalysed by ornithine carbamoyltransferase: argF (CJD35_03045).
Step 2: L-Citrulline + L-Aspartate => N-(L-Arginino)succinate. ATP + L-Citrulline + L-Aspartate <=> AMP + Diphosphate + N-(L-Arginino)succinate (R01954, EC 6.3.4.5). Catalysed by argininosuccinate synthase: CJD35_08225.
Step 3: N-(L-Arginino)succinate => L-Arginine + Fumarate. N-(L-Arginino)succinate <=> Fumarate + L-Arginine (R01086, EC 4.3.2.1). Catalysed by argininosuccinate lyase: argH (CJD35_07645).

Reaction sequence 3 (genes listed for only part of it)
Step 1: Ammonia => L-Glutamine. ATP + L-Glutamate + Ammonia <=> ADP + Orthophosphate + L-Glutamine (R00253, EC 6.3.1.2). Catalysed by glutamine synthetase: glnA (CJD35_13395), CJD35_17190.
Step 2: L-Glutamine => Carbamoyl phosphate. 2 ATP + L-Glutamine + HCO3- + H2O <=> 2 ADP + Orthophosphate + L-Glutamate + Carbamoyl phosphate (R00575, EC 6.3.5.5). Catalysed by carbamoyl-phosphate synthase large subunit: CJD35_14855; carbamoyl-phosphate synthase small subunit: CJD35_14865.
Step 3: Carbamoyl phosphate => L-Citrulline. Reaction R01398 (argF), as in step 1 of reaction sequence 2.
Step 4: L-Citrulline => N-(L-Arginino)succinate. Reaction R01954 (CJD35_08225), as in step 2 of reaction sequence 2.
Step 5: N-(L-Arginino)succinate => L-Arginine. Reaction R01086 (argH), as in step 3 of reaction sequence 2.
Step 6: L-Arginine => CO2 + Ammonia. Reaction R13308. No gene is listed for this step.

Further reactions
* L-Glutamate <=> Ammonia. L-Glutamate + NAD+ + H2O <=> 2-Oxoglutarate + Ammonia + NADH + H+ (R00243, EC 1.4.1.2). Catalysed by glutamate dehydrogenase: CJD35_10795.
* L-Glutamate <=> Ammonia. L-Glutamate + NADP+ + H2O <=> 2-Oxoglutarate + Ammonia + NADPH + H+ (R00248, EC 1.4.1.4). Catalysed by glutamate dehydrogenase (NADP+): CJD35_18355, CJD35_21470.
* L-Glutamine => Ammonia. L-Glutamine + H2O <=> L-Glutamate + Ammonia (R00256, EC 3.5.1.2, 6.3.5.5). Catalysed by glutaminase: CJD35_14090; carbamoyl-phosphate synthase large subunit: CJD35_14855; carbamoyl-phosphate synthase small subunit: CJD35_14865; phosphoribosylformylglycinamidine synthase subunit PurQ / glutaminase: CJD35_13890.
* 2-Oxoglutarate => L-Glutamate. L-Aspartate + 2-Oxoglutarate <=> Oxaloacetate + L-Glutamate (R00355, EC 2.6.1.1). Catalysed by aspartate aminotransferase: CJD35_08795.

The pathway described above: Arginine biosynthesis - Sphingobium xenophagum
KEGG pathway shyd00220
Class: Metabolism > Amino acid metabolism

Modules complete in this genome
* Ornithine biosynthesis, glutamate => ornithine (M00028)
* Arginine biosynthesis, ornithine => arginine (M00844)
